Organism: Zea mays
Source: MapMan bin assignment (MapMan store resource 537)

Genes assigned to this bin (1):
- LOC100282544 (vacuolar ATP synthase subunit G)

MapMan bin: Solute transport > primary active transport > V-type ATPase complex > peripheral V1 subcomplex > subunit G
Identifier: 24.1.1.2.7
Parent bin: Solute transport > primary active transport > V-type ATPase complex > peripheral V1 subcomplex
